L-leucine biosynthesis in Cladophialophora bantiana CBS 173.52

Class: Amino-acid biosynthesis. Proteins placed by automatic annotation (unreviewed entries).

Sub-pathway: L-leucine from 3-methyl-2-oxobutanoate
Step 2 of 4: 3-isopropylmalate dehydratase (EC 4.2.1.33). Genes: Z519_07681 (A0A0D2HEJ5), Z519_05254 (A0A0D2IAX1)
  (2R,3S)-3-isopropylmalate = (2S)-2-isopropylmalate [RHEA:32287]
Step 3 of 4: 3-isopropylmalate dehydrogenase (EC 1.1.1.85). Genes: Z519_09001 (A0A0D2EK24), Z519_11974 (A0A0D2H211), Z519_05253 (A0A0D2HKZ7)
  (2R,3S)-3-isopropylmalate + NAD(+) = 4-methyl-2-oxopentanoate + CO2 + NADH [RHEA:32271]
